Pathway: Terpenoid backbone biosynthesis - Halichoeres trimaculatus (threespot wrasse)
KEGG pathway htc00900
Organism: Halichoeres trimaculatus (threespot wrasse) (Eukaryotes > Animals > Fishes > other Teleostei)
The steps and any description are KEGG's general ones. This genome's genes are matched to them by orthology.
Only part of this genome's gene assignments is listed here.
Class: Metabolism > Metabolism of terpenoids and polyketides

Terpenoids, also known as isoprenoids, are a large class of natural products consisting of isoprene (C5) units. There are two biosynthetic pathways, the mevalonate pathway and the non-mevalonate pathway or the MEP/DOXP pathway, for the terpenoid building blocks: isopentenyl diphosphate (IPP) and dimethylallyl diphosphate (DMAPP). The action of prenyltransferases then generates higher-order building blocks: geranyl diphosphate (GPP), farsenyl diphosphate (FPP), and geranylgeranyl diphosphate (GGPP), which are the precursors of monoterpenoids (C10), sesquiterpenoids (C15), and diterpenoids (C20), respectively. Condensation of these building blocks gives rise to the precursors of sterols (C30) and carotenoids (C40). The MEP/DOXP pathway is absent in higher animals and fungi, but in green plants the MEP/DOXP and mevalonate pathways co-exist in separate cellular compartments. The MEP/DOXP pathway, operating in the plastids, is responsible for the formation of essential oil monoterpenes and linalyl acetate, some sesquiterpenes, diterpenes, and carotenoids and phytol. The mevalonate pathway, operating in the cytosol, gives rise to triterpenes, sterols, and most sesquiterpenes.

C5 isoprenoid biosynthesis, mevalonate pathway (module M00095, complete in this genome)
(1) Acetyl-CoA <=> Acetoacetyl-CoA. 2 Acetyl-CoA <=> CoA + Acetoacetyl-CoA (R00238, EC 2.3.1.9). Catalysed by acetyl-CoA C-acetyltransferase: acat1 (141791311), acat2 (141801852).
(2) Acetoacetyl-CoA + Acetyl-CoA => (S)-3-Hydroxy-3-methylglutaryl-CoA. (S)-3-Hydroxy-3-methylglutaryl-CoA + CoA <=> Acetyl-CoA + H2O + Acetoacetyl-CoA (R01978, EC 2.3.3.10). Catalysed by hydroxymethylglutaryl-CoA synthase: hmgcs1 (141805888).
(3) (S)-3-Hydroxy-3-methylglutaryl-CoA => (R)-Mevalonate. (R)-Mevalonate + CoA + 2 NADP+ <=> (S)-3-Hydroxy-3-methylglutaryl-CoA + 2 NADPH + 2 H+ (R02082, EC 1.1.1.34). Catalysed by hydroxymethylglutaryl-CoA reductase (NADPH): hmgcra (141791100), 141805437.
(4) (R)-Mevalonate => (R)-5-Phosphomevalonate. ATP + (R)-Mevalonate <=> ADP + (R)-5-Phosphomevalonate (R02245, EC 2.7.1.36). Catalysed by mevalonate kinase: mvk (141790848).
(5) (R)-5-Phosphomevalonate => (R)-5-Diphosphomevalonate. ATP + (R)-5-Phosphomevalonate <=> ADP + (R)-5-Diphosphomevalonate (R03245, EC 2.7.4.2). Catalysed by phosphomevalonate kinase: pmvk (141800439).
(6) (R)-5-Diphosphomevalonate => Isopentenyl diphosphate. ATP + (R)-5-Diphosphomevalonate <=> ADP + Orthophosphate + Isopentenyl diphosphate + CO2 (R01121, EC 4.1.1.33). Catalysed by diphosphomevalonate decarboxylase: mvda (141788217).
(7) Isopentenyl diphosphate <=> Dimethylallyl diphosphate (R01123, EC 5.3.3.2). Catalysed by isopentenyl-diphosphate Delta-isomerase: idi1 (141807394).

C10-C20 isoprenoid biosynthesis, non-plant eukaryotes (module M00367, complete in this genome)
(1) Dimethylallyl diphosphate + Isopentenyl diphosphate => Geranyl diphosphate. Dimethylallyl diphosphate + Isopentenyl diphosphate <=> Diphosphate + Geranyl diphosphate (R01658, EC 2.5.1.1). Catalysed by farnesyl diphosphate synthase: fdps (141800760); geranylgeranyl diphosphate synthase, type III: ggps1 (141794663).
(2) Geranyl diphosphate + Isopentenyl diphosphate => trans,trans-Farnesyl diphosphate. Geranyl diphosphate + Isopentenyl diphosphate <=> Diphosphate + trans,trans-Farnesyl diphosphate (R02003, EC 2.5.1.10). Catalysed by farnesyl diphosphate synthase: fdps; geranylgeranyl diphosphate synthase, type III: ggps1.
(3) trans,trans-Farnesyl diphosphate + Isopentenyl diphosphate => Geranylgeranyl diphosphate. trans,trans-Farnesyl diphosphate + Isopentenyl diphosphate <=> Diphosphate + Geranylgeranyl diphosphate (R02061, EC 2.5.1.29). Catalysed by geranylgeranyl diphosphate synthase, type III: ggps1.

Further reactions
- trans,trans-Farnesyl diphosphate => ditrans,polycis-Polyprenyl diphosphate. trans,trans-Farnesyl diphosphate + n Isopentenyl diphosphate <=> ditrans,polycis-Polyprenyl diphosphate + n Diphosphate (R05556, EC 2.5.1.87). Catalysed by ditrans,polycis-polyprenyl diphosphate synthase: dhdds (141800894); dehydrodolichyl diphosphate syntase complex subunit NUS1: nus1 (141801872).
- trans,trans-Farnesyl diphosphate => all-trans-Decaprenyl diphosphate. trans,trans-Farnesyl diphosphate + 7 Isopentenyl diphosphate <=> all-trans-Decaprenyl diphosphate + 7 Diphosphate (R09249, EC 2.5.1.91). Catalysed by decaprenyl-diphosphate synthase subunit 2: pdss2 (141806030).
- trans,trans-Farnesyl diphosphate => S-Farnesyl protein. trans,trans-Farnesyl diphosphate + Protein-cysteine <=> S-Farnesyl protein + Diphosphate (R09844, EC 2.5.1.58). Catalysed by protein farnesyltransferase subunit beta: fntb (141802086); protein farnesyltransferase/geranylgeranyltransferase type-1 subunit alpha: fnta (141793466).
- S-Farnesyl protein => Protein C-terminal S-farnesyl-L-cysteine. S-Farnesyl protein + H2O <=> Protein C-terminal S-farnesyl-L-cysteine + Peptide (R09845, EC 3.4.24.84). Catalysed by STE24 endopeptidase: zmpste24 (141807096); intramembrane prenyl-peptidase: 141792054, rce1a (141811014).
- Protein C-terminal S-farnesyl-L-cysteine => Protein C-terminal S-farnesyl-L-cysteine methyl ester. S-Adenosyl-L-methionine + Protein C-terminal S-farnesyl-L-cysteine <=> S-Adenosyl-L-homocysteine + Protein C-terminal S-farnesyl-L-cysteine methyl ester (R04496, EC 2.1.1.100). Catalysed by protein-S-isoprenylcysteine O-methyltransferase: icmt (141799968).
- Farnesylcysteine => 2-trans,6-trans-Farnesal. Farnesylcysteine + Oxygen + H2O <=> 2-trans,6-trans-Farnesal + L-Cysteine + Hydrogen peroxide (R09562, EC 1.8.3.5, 1.8.3.6). Catalysed by prenylcysteine oxidase / farnesylcysteine lyase: pcyox1 (141805864).

Modules complete in this genome
- C10-C20 isoprenoid biosynthesis, non-plant eukaryotes (M00367)
- C5 isoprenoid biosynthesis, mevalonate pathway (M00095)
